One subsystem of EMBL GEMs Natranaerobius thermophilus JW NM WN LF, a genome-scale metabolic model of Natranaerobius thermophilus JW NM WN LF: 19 reactions and 25 genes.
The model file names no subsystems; reactions are grouped by the subsystem or pathway that their identifiers have in BiGG, VMH, KEGG or MetaCyc, so a group may be only a fragment of its pathway.

- D-Glycerate 2-phosphate ⇌ H2O + Phosphoenolpyruvate in the cytosol. Enolase (EC 4.2.1.11), encoded by WP_012448439.1.
- ADP + H+ + Phosphoenolpyruvate → ATP + Pyruvate in the cytosol. Pyruvate kinase (EC 2.7.1.40), encoded by WP_012447032.1.
- ATP + H2O + Pyruvate → AMP + 2 H+ + Phosphoenolpyruvate + Phosphate in the cytosol. Phosphoenolpyruvate synthase (EC 2.7.9.2), encoded by WP_083762685.1.
- NAD+ + Dihydrolipolprotein → H+ + NADH + Lipoylprotein in the cytosol. Glycine-cleavage complex (EC 1.8.1.4), encoded by WP_012447063.1 or WP_012448599.1.
- ATP + D-Glucose → ADP + D-Glucose 6-phosphate + H+ in the cytosol. Hexokinase (D-glucose:ATP) (EC 2.7.1.2), encoded by WP_083762777.1.
- D-Glucose 6-phosphate ⇌ D-Fructose 6-phosphate in the cytosol. Glucose-6-phosphate isomerase (EC 5.3.1.9), encoded by WP_012448427.1.
- ATP + D-Fructose 6-phosphate → ADP + D-Fructose 1,6-bisphosphate + H+ in the cytosol. Phosphofructokinase (EC 2.7.1.11), encoded by WP_012448428.1.
- D-Fructose 1,6-bisphosphate ⇌ Dihydroxyacetone phosphate + Glyceraldehyde 3-phosphate in the cytosol. Fructose-bisphosphate aldolase (EC 4.1.2.13), encoded by WP_012449257.1.
- Dihydroxyacetone phosphate ⇌ Glyceraldehyde 3-phosphate in the cytosol. Triose-phosphate isomerase (EC 5.3.1.1), encoded by WP_012448441.1 or WP_041367101.1.
- Glyceraldehyde 3-phosphate + NAD+ + Phosphate ⇌ 3-Phospho-D-glyceroyl phosphate + H+ + NADH in the cytosol. Glyceraldehyde-3-phosphate dehydrogenase (EC 1.2.1.59), encoded by WP_012448757.1 or WP_041367159.1.
- 3-Phospho-D-glyceroyl phosphate + H+ + NADPH → Glyceraldehyde 3-phosphate + NADP+ + Phosphate in the cytosol. Glyceraldehyde-3-phosphate dehydrogenase (NAD(P)+) (phosphorylating) (EC 1.2.1.59), encoded by WP_041367159.1.
- 3-Phospho-D-glycerate + ATP ⇌ 3-Phospho-D-glyceroyl phosphate + ADP in the cytosol. Phosphoglycerate kinase (EC 2.7.2.3), encoded by WP_041367101.1.
- D-Fructose 1,6-bisphosphate + H2O → D-Fructose 6-phosphate + Phosphate in the cytosol. Fructose-bisphosphatase (EC 3.1.3.11), encoded by WP_012449255.1.
- D-Glycerate 2-phosphate ⇌ 3-Phospho-D-glycerate in the cytosol. Phosphoglycerate mutase (EC 5.4.2.12), encoded by WP_012447468.1 or WP_012448440.1 or WP_012449277.1 or WP_083762803.1.
- Glycogen → Branching glycogen in the cytosol. 1,4-alpha-glucan branching enzyme (glycogen -> bglycogen) (EC 2.4.1.18), encoded by WP_041366857.1.
- Branching glycogen → Glycogen in the cytosol. Glycogen debranching enzyme (bglycogen -> glycogen) (EC 2.4.1.18), no gene assigned.
- Glycogen + Phosphate → D-Glucose 1-phosphate in the cytosol. Glycogen phosphorylase, encoded by WP_012447040.1 or WP_041366857.1.
- ATP + D-Glucose 1-phosphate + H+ → ADPglucose + Diphosphate in the cytosol. Glucose-1-phosphate adenylyltransferase (EC 2.7.7.27), encoded by WP_012447042.1 or WP_012447043.1 or WP_012448940.1.
- ADPglucose → ADP + Glycogen + H+ in the cytosol. Glycogen synthase (ADPGlc) (EC 2.4.1.21), encoded by WP_012447041.1 or WP_012447734.1.

Subsystem: Glycolysis / Gluconeogenesis